# Jeotgalibaca arthritidis CECT 9157

Carbohydrate-active enzymes of this genome, by CAZy family (locus or protein name [GenBank protein]).
Taxonomy ID: 1868794
Lineage: cellular organisms; Bacteria; Bacillati; Bacillota; Bacilli; Lactobacillales; Carnobacteriaceae; Jeotgalibaca
Glycoside Hydrolases (GH) in 38 proteins; GlycosylTransferases (GT) in 21 proteins; Carbohydrate Esterases (CE) in 5 proteins; Carbohydrate-Binding Modules (CBM) in 10 proteins

GH1
  G7057_09445 (fragment) [QII83185.1]
  G7057_04395 (AscB) [QII81789.1]
  G7057_04590 [QII81824.1]
GH2
  G7057_03165 [QII81574.1]
GH3
  G7057_08020 [QII82384.1]
  G7057_08090 [QII82398.1]
  G7057_03270 [QII81593.1]
  G7057_03185 [QII81577.1]
  G7057_05145 (fragment) [QII83122.1]
GH13
  G7057_04085 [QII81732.1]
  G7057_05025 [QII81897.1]
  G7057_05675 (TreC) [QII81989.1]
  G7057_08545 [QII82477.1]
  G7057_06990 [QII83152.1]
  G7057_03530 [QII81638.1]
  G7057_08540 [QII82476.1]
GH28
  G7057_06650 [QII82142.1]
GH32
  G7057_08030 [QII82386.1]
  G7057_03980 [QII81714.1]
  G7057_04095 [QII81734.1]
GH36
  G7057_04080 [QII81731.1]
GH38
  G7057_08140 (fragment) [QII82406.1]
GH42
  G7057_02040 (fragment) [QII81373.1]
  G7057_06165 [QII82059.1]
GH43
  G7057_00250 (fragment) [QII81054.1]
GH43+CBM91
  G7057_06665 [QII83145.1]
GH65
  G7057_07355 [QII82266.1]
  G7057_08570 [QII82481.1]
GH73
  G7057_07305 [QII82259.1]
GH73+CBM50+CBM50+CBM50+CBM50+CBM50+CBM50
  G7057_11695 [QII83049.1]
GH105
  G7057_06635 (fragment) [QII83143.1]
  G7057_08130 (fragment) [QII83171.1]
  G7057_06705 [QII82151.1]
GH170
  G7057_06750 [QII82159.1]
GT1
  G7057_07610 [QII82310.1]
GT2
  G7057_08415 [QII82454.1]
  G7057_06560 (fragment) [QII82126.1]
  G7057_08165 [QII82411.1]
  G7057_06045 (fragment) [QII82041.1]
GT4
  G7057_08380 [QII82448.1]
  G7057_08170 [QII82412.1]
  G7057_08195 [QII82417.1]
  G7057_09065 [QII82561.1]
  G7057_08375 [QII82447.1]
  G7057_08355 [QII82443.1]
GT28
  G7057_09190 (MurG) [QII82584.1]
GT32
  G7057_10820 [QII82887.1]
GT35
  G7057_00680 [QII81130.1]
GT51
  G7057_10510 [QII82829.1]
  G7057_11550 [QII83021.1]
  G7057_08705 [QII82495.1]
GT119
  G7057_09725 [QII82685.1]
  G7057_00335 [QII81070.1]
GT122
  G7057_08190 [QII82416.1]
GTnc
  G7057_08200 [QII82418.1]
CE4
  G7057_03470 [QII81627.1]
CE4+CBM50+CBM50+CBM50
  G7057_11685 [QII83047.1]
CE8
  G7057_06660 [QII83144.1]
CE9
  G7057_07905 (NagA) [QII82364.1]
CE12
  G7057_06605 [QII82135.1]
CBM34+GH13
  G7057_08440 [QII82459.1]
CBM48+GH13
  G7057_08510 (PulA) [QII82471.1]
  G7057_00700 (GlgB) [QII81133.1]
CBM50
  G7057_01675 [QII81309.1]
  G7057_10440 [QII82816.1]
  G7057_08460 [QII82463.1]
CBM50+GH73
  G7057_08405 [QII82453.1]